Pathway: Riboflavin metabolism - Salpingoeca rosetta
KEGG pathway sre00740
Organism: Salpingoeca rosetta (Eukaryotes > Protists > other Opisthokonta > Choanoflagellates)
The steps and any description are KEGG's general ones. This genome's genes are matched to them by orthology.
Class: Metabolism > Metabolism of cofactors and vitamins

Reactions
- GTP => 2,5-Diamino-6-(5-phospho-D-ribosylamino)pyrimidin-4(3H)-one. GTP + 4 H2O <=> Formate + 2,5-Diamino-6-(5-phospho-D-ribosylamino)pyrimidin-4(3H)-one + 2 Orthophosphate (R00425, EC 3.5.4.25). Catalysed by 3,4-dihydroxy 2-butanone 4-phosphate synthase / GTP cyclohydrolase II: PTSG_00156.
- D-Ribulose 5-phosphate => L-3,4-Dihydroxybutan-2-one 4-phosphate. D-Ribulose 5-phosphate <=> L-3,4-Dihydroxybutan-2-one 4-phosphate + Formate (R07281, EC 4.1.99.12). Catalysed by 3,4-dihydroxy 2-butanone 4-phosphate synthase / GTP cyclohydrolase II: PTSG_00156.
- 6,7-Dimethyl-8-(D-ribityl)lumazine => Riboflavin. 2 6,7-Dimethyl-8-(D-ribityl)lumazine <=> Riboflavin + 5-Amino-6-(1-D-ribitylamino)uracil (R00066, EC 2.5.1.9). Catalysed by riboflavin synthase: PTSG_08205.
- FMN => Riboflavin. FMN + H2O <=> Riboflavin + Orthophosphate (R00548, EC 3.1.3.2). Catalysed by tartrate-resistant acid phosphatase type 5: PTSG_07461, PTSG_07838; lysosomal acid phosphatase: PTSG_05716.

Other genes on the map
- PTSG_10768: uncharacterized protein
